Organism: Mus musculus (translated from human by orthology)
Evidence: text mining, prediction, high-throughput screens or automatic expansion of pathway diagrams; not curated as such by hand

Text-mined or predicted regulation:
Dmrt1 (Doublesex- and mab-3-related transcription factor 1) induces transcription of [this gene product] [GEREDB; PMID 20951351]
Transcription factors without a cited paper, each regulates transcription of [this gene product]: Ctcf, Egr1, Sox2 [PAZAR, DoRothEA confidence D]; Srebf2 [ReMap, DoRothEA confidence D]

Target: Sohlh1
Identifier: Q6IUP1
Protein name: Spermatogenesis- and oogenesis-specific basic helix-loop-helix-containing protein 1